# Protein biosynthesis > ribosome biogenesis > small ribosomal subunit (SSU) > SSU processome > pre-40S ribosomal subunit nuclear assembly > assembly factor (FAP7/AAK6)

Organism: Glycine max
Source: MapMan bin assignment (MapMan store resource 533)

Genes assigned to this bin (4):
glyma.10g187200, glyma.20g203300, LOC100306226, LOC100810701

Identifier: 17.1.3.2.1.15
Parent bin: Protein biosynthesis > ribosome biogenesis > small ribosomal subunit (SSU) > SSU processome > pre-40S ribosomal subunit nuclear assembly
